FMN biosynthesis in Magnetofaba australis IT-1

Class: Cofactor biosynthesis. Proteins placed by automatic annotation (unreviewed entries).

Sub-pathway: FMN from riboflavin (ATP route)
Step 1 of 1: riboflavin kinase (EC 2.7.1.26); FAD synthase (EC 2.7.7.2). Genes: MAIT1_04234 (A0A1Y2K7I8)
  riboflavin + ATP = FMN + ADP + H(+) [RHEA:14357]
  FMN + ATP + H(+) = FAD + diphosphate [RHEA:17237]
